EMBL GEMs Sediminispirochaeta smaragdinae DSM 11293: Threonine and Lysine Metabolism
Organism: Sediminispirochaeta smaragdinae DSM 11293
12 reactions and 21 genes.
The model file names no subsystems; reactions are grouped by the subsystem or pathway that their identifiers have in BiGG, VMH, KEGG or MetaCyc, so a group may be only a fragment of its pathway.

1. Aspartate kinase (ASPK), EC 2.7.2.4
   L-Aspartate + ATP ⇌ 4-Phospho-L-aspartate + ADP  (cytosol)
   Genes: WP_013253183.1 or WP_013255335.1

2. Aspartate-semialdehyde dehydrogenase (ASAD), EC 1.2.1.11
   L-Aspartate 4-semialdehyde + NADP+ + Phosphate ⇌ 4-Phospho-L-aspartate + H+ + NADPH  (cytosol)
   Genes: WP_013253173.1

3. L-allo-threonine dehydrogenase (ATHRDHr), EC 1.1.1.381
   L-Allo-threonine + NADP+ ⇌ L-2-Amino-3-oxobutanoate + H+ + NADPH  (cytosol)
   Genes: WP_013253154.1

4. Homoserine dehydrogenase (NADPH) (HSDy), EC 1.1.1.3
   L-Homoserine + NADP+ ⇌ L-Aspartate 4-semialdehyde + H+ + NADPH  (cytosol)
   Genes: WP_013255335.1

5. Dihydrodipicolinate synthase (DHDPS)
   L-Aspartate 4-semialdehyde + Pyruvate → 2,3-Dihydrodipicolinate + H+ + 2 H2O  (cytosol)
   Genes: WP_013252691.1 or WP_013253402.1 or WP_013254053.1 or WP_013255920.1 or WP_083771449.1 or WP_083771465.1

6. Dihydrodipicolinate reductase (NADPH) (DHDPRy), EC 1.3.1.26
   2,3-Dihydrodipicolinate + H+ + NADPH → NADP+ + 2,3,4,5-Tetrahydrodipicolinate  (cytosol)
   Genes: WP_041866135.1 or WP_041866381.1

7. Tetrahydrodipicolinate succinylase (THDPS), EC 2.3.1.117
   H2O + Succinyl-CoA + 2,3,4,5-Tetrahydrodipicolinate → CoA + N-Succinyl-2-L-amino-6-oxoheptanedioate  (cytosol)

8. Succinyldiaminopimelate transaminase (SDPTA), EC 2.6.1.17
   2-Oxoglutarate + N-Succinyl-LL-2,6-diaminoheptanedioate ⇌ L-Glutamate + N-Succinyl-2-L-amino-6-oxoheptanedioate  (cytosol)
   Genes: WP_013253111.1 or WP_013253947.1

9. Succinyl-diaminopimelate desuccinylase (SDPDS), EC 3.5.1.18
   H2O + N-Succinyl-LL-2,6-diaminoheptanedioate → LL-2,6-Diaminoheptanedioate + Succinate  (cytosol)
   Genes: WP_013252738.1 or WP_013253618.1 or WP_013255235.1

10. Diaminopimelate epimerase (DAPE), EC 5.1.1.7
   LL-2,6-Diaminoheptanedioate ⇌ Meso-2,6-Diaminoheptanedioate  (cytosol)

11. Diaminopimelate decarboxylase (DAPDC), EC 4.1.1.20
   Meso-2,6-Diaminoheptanedioate + H+ → CO2 + L-Lysine  (cytosol)
   Genes: WP_013254051.1

12. Threonine synthase (THRS), EC 4.2.3.1
   H2O + O-Phospho-L-homoserine → Phosphate + L-Threonine  (cytosol)
   Genes: WP_013253481.1 or WP_013253975.1 or WP_013256534.1